Organism: Gallionella capsiferriformans ES-2. Proteins placed by automatic annotation (unreviewed entries).

Sub-pathway: GDP-L-fucose from GDP-alpha-D-mannose
Step 2 of 2: GDP-L-fucose synthase (EC 1.1.1.271). Genes: fcl (Galf_1275, D9SFK5)
  GDP-beta-L-fucose + NADP(+) = GDP-4-dehydro-alpha-D-rhamnose + NADPH + H(+) [RHEA:18885]

Pathway: GDP-L-fucose biosynthesis via de novo pathway (nucleotide-sugar biosynthesis) in Gallionella capsiferriformans ES-2.
